Organism: Poritiphilus flavus. Proteins placed by automatic annotation (unreviewed entries).

Sub-pathway: D-ribose 5-phosphate from D-ribulose 5-phosphate (non-oxidative stage)
Step 1 of 1: ribose-5-phosphate isomerase (EC 5.3.1.6). Genes: rpiA (GTQ38_14870, A0A6L9EFL4)
  aldehydo-D-ribose 5-phosphate = D-ribulose 5-phosphate [RHEA:14657]

Sub-pathway: D-glyceraldehyde 3-phosphate and beta-D-fructose 6-phosphate from D-ribose 5-phosphate and D-xylulose 5-phosphate (non-oxidative stage)
Step 2 of 3: transaldolase (EC 2.2.1.2). Genes: fsa (GTQ38_15525, A0A6L9EFQ8)
  D-sedoheptulose 7-phosphate + D-glyceraldehyde 3-phosphate = D-erythrose 4-phosphate + beta-D-fructose 6-phosphate [RHEA:17053]

Sub-pathway: D-ribulose 5-phosphate from D-glucose 6-phosphate (oxidative stage)
Step 1 of 3: glucose-6-phosphate dehydrogenase (NADP(+)) (EC 1.1.1.49); glucose-6-phosphate dehydrogenase [NAD(P)(+)] (EC 1.1.1.363). Genes: zwf (GTQ38_06720, A0A6L9EAU9)
  D-glucose 6-phosphate + NADP(+) = 6-phospho-D-glucono-1,5-lactone + NADPH + H(+) [RHEA:15841]
Step 2 of 3: 6-phosphogluconolactonase (EC 3.1.1.31). Genes: pgl (GTQ38_06725, A0A6L9EB88)
  6-phospho-D-glucono-1,5-lactone + H2O = 6-phospho-D-gluconate + H(+) [RHEA:12556]
Step 3 of 3: phosphogluconate dehydrogenase (NADP(+)-dependent, decarboxylating) (EC 1.1.1.44). Genes: gndA (GTQ38_06715, A0A6L9EA85)
  6-phospho-D-gluconate + NADP(+) = D-ribulose 5-phosphate + CO2 + NADPH [RHEA:10116]

Pathway: pentose phosphate pathway (carbohydrate degradation) in Poritiphilus flavus.
